Nucleotide Salvage Pathway in Corynebacterium pollutisoli VDS
Subsystem of EMBL GEMs Corynebacterium pollutisoli VDS, a genome-scale metabolic model of Corynebacterium pollutisoli VDS. It holds 70 reactions and 39 genes.
The model file names no subsystems; reactions are grouped by the subsystem or pathway that their identifiers have in BiGG, VMH, KEGG or MetaCyc, so a group may be only a fragment of its pathway.

reaction | equation | compartment | EC | gene rule | PMID
ADA: Adenosine deaminase | Adenosine + H+ + H2O → Inosine + Ammonium | cytosol | 3.5.4.4 | WP_085549524.1 | -
INSH: Inosine hydrolase | H2O + Inosine → Hypoxanthine + D-Ribose | cytosol | 3.2.2.8 | WP_085550568.1 | -
HXPRT: Hypoxanthine phosphoribosyltransferase (Hypoxanthine) | Hypoxanthine + 5-Phospho-alpha-D-ribose 1-diphosphate → IMP + Diphosphate | cytosol | 2.4.2.8 | WP_085549397.1 | -
ADK1: Adenylate kinase | AMP + ATP ⇌ 2 ADP | cytosol | 2.7.4.3 | WP_085549440.1 | -
ADK3: Adentylate kinase (GTP) | AMP + GTP ⇌ ADP + GDP | cytosol | 2.7.4.4 | WP_085549440.1 | -
ADNCYC: Adenylate cyclase | ATP → CAMP + Diphosphate | cytosol | 4.6.1.1 | WP_085548871.1 | -
PDE1: 3',5'-cyclic-nucleotide phosphodiesterase | CAMP + H2O → AMP + H+ | cytosol | 3.1.4.53 | - | -
AMPN: AMP nucleosidase | AMP + H2O → Adenine + Alpha-D-Ribose 5-phosphate | cytosol | 3.2.2.4 | WP_085549011.1 | -
ADPT: Adenine phosphoribosyltransferase | Adenine + 5-Phospho-alpha-D-ribose 1-diphosphate → AMP + Diphosphate | cytosol | 2.4.2.8 | WP_085550409.1 | -
PUNP1: Purine-nucleoside phosphorylase (Adenosine) | Adenosine + Phosphate ⇌ Adenine + Alpha-D-Ribose 1-phosphate | cytosol | 2.4.2.1 | WP_085548639.1 | -
PUNP2: Purine-nucleoside phosphorylase (Deoxyadenosine) | Deoxyadenosine + Phosphate ⇌ 2-Deoxy-D-ribose 1-phosphate + Adenine | cytosol | 2.4.2.1 | WP_085548639.1 | -
DURIPP: Deoxyuridine phosphorylase | Deoxyuridine + Phosphate ⇌ 2-Deoxy-D-ribose 1-phosphate + Uracil | cytosol | 2.4.2.4 | WP_085548639.1 | -
TMDPP: Thymidine phosphorylase | Phosphate + Thymidine ⇌ 2-Deoxy-D-ribose 1-phosphate + Thymine | cytosol | 2.4.2.4 | WP_085548635.1 | -
UPPRT: Uracil phosphoribosyltransferase | 5-Phospho-alpha-D-ribose 1-diphosphate + Uracil → Diphosphate + UMP | cytosol | 2.4.2.9 | WP_085549528.1 or WP_085550392.1 | -
NTD2: 5'-nucleotidase (UMP) | H2O + UMP → Phosphate + Uridine | cytosol | 3.1.3.5 | WP_085549187.1 | -
UMPK: UMP kinase | ATP + UMP ⇌ ADP + UDP | cytosol | 2.7.4.4 | WP_085548668.1 or WP_085548991.1 or WP_085549885.1 | -
PUNP3: Purine-nucleoside phosphorylase (Guanosine) | Guanosine + Phosphate ⇌ Guanine + Alpha-D-Ribose 1-phosphate | cytosol | 2.4.2.15 | - | -
GUAPRT: Guanine phosphoribosyltransferase | Guanine + 5-Phospho-alpha-D-ribose 1-diphosphate → GMP + Diphosphate | cytosol | 2.4.2.8 | - | -
GK1: Guanylate kinase (GMP:ATP) | ATP + GMP ⇌ ADP + GDP | cytosol | 2.7.4.8 | WP_085550398.1 | -
AP4AS: Ap4A synthetase | 2 ATP + H+ → P1,P4-Bis(5'-adenosyl) tetraphosphate + Diphosphate | cytosol | 2.7.7 | WP_085549361.1 | -
AP4AH: Ap4A hydrolase | P1,P4-Bis(5'-adenosyl) tetraphosphate + H2O → 2 ADP + 2 H+ | cytosol | 3.6.1.41 | WP_085550406.1 | -
ATPHs: ATP amine hydrolysis (spontaneous) | ATP + H+ + H2O → ITP + Ammonium | cytosol | 3.5.4.18 | none (spontaneous) | -
ADK4: Adentylate kinase (ITP) | AMP + ITP ⇌ ADP + IDP | cytosol | - | WP_085549440.1 | -
NTP10: Nucleoside-triphosphatase (ITP) | H2O + ITP → H+ + IDP + Phosphate | cytosol | 3.6.1.5 | WP_085549592.1 | -
NTPP9: Nucleoside triphosphate pyrophosphorylase (itp) | H2O + ITP → H+ + IMP + Diphosphate | cytosol | 3.6.1.8 | WP_085548254.1 | -
CSND: Cytosine deaminase | Cytosine + H+ + H2O → Ammonium + Uracil | cytosol | 3.5.4.1 | WP_085548933.1 | -
CYTD: Cytidine deaminase | Cytidine + H+ + H2O → Ammonium + Uridine | cytosol | 3.5.4.5 | WP_085548634.1 | -
CYTK1: Cytidylate kinase (CMP) | ATP + CMP ⇌ ADP + CDP | cytosol | 2.7.4.25 | WP_085548991.1 or WP_085549885.1 | -
NDPK3: Nucleoside-diphosphate kinase (ATP:CDP) | ATP + CDP ⇌ ADP + CTP | cytosol | 2.7.4.6 | WP_085548355.1 | -
NTP5: Nucleoside-triphosphatase (CTP) | CTP + H2O → CDP + H+ + Phosphate | cytosol | 3.6.1.5 | WP_085549592.1 | -
RNDR3: Ribonucleoside-diphosphate reductase (CDP) | CDP + Reduced thioredoxin → DCDP + H2O + Oxidized thioredoxin | cytosol | 1.17.4.1 | WP_085549067.1 or (WP_085548240.1 and WP_085548473.1) | -
CYTK2: Cytidylate kinase (dCMP) | ATP + DCMP ⇌ ADP + DCDP | cytosol | 2.7.4.25 | WP_085549885.1 | -
NDPK7: Nucleoside-diphosphate kinase (ATP:dCDP) | ATP + DCDP ⇌ ADP + DCTP | cytosol | 2.7.4.6 | WP_085548355.1 | -
DCTPD: DCTP deaminase | DCTP + H+ + H2O → DUTP + Ammonium | cytosol | 3.5.4.13 | WP_085549388.1 | -
DUTPDP: DUTP diphosphatase | DUTP + H2O → DUMP + H+ + Diphosphate | cytosol | 3.6.1.23 | WP_085548780.1 or WP_085550322.1 | -
NTD1: 5'-nucleotidase (dUMP) | DUMP + H2O → Deoxyuridine + Phosphate | cytosol | 3.1.3.89 | WP_085549187.1 | -
TMDS: Thymidylate synthase | DUMP + 5,10-Methylenetetrahydrofolate → 7,8-Dihydrofolate + DTMP | cytosol | 2.1.1.45 | WP_085548716.1 or WP_085550141.1 | -
DTMPK: DTMP kinase | ATP + DTMP ⇌ ADP + DTDP | cytosol | 2.7.4.9 | WP_085549578.1 | -
NDPK4: Nucleoside-diphosphate kinase (ATP:dTDP) | ATP + DTDP ⇌ ADP + DTTP | cytosol | 2.7.4.6 | WP_085548355.1 | -
NTPP7: Nucleoside triphosphate pyrophosphorylase (dttp) | DTTP + H2O → DTMP + H+ + Diphosphate | cytosol | 3.6.1.19 | WP_085550322.1 | -
NTD5: 5'-nucleotidase (dTMP) | DTMP + H2O → Phosphate + Thymidine | cytosol | 3.1.3.89 | WP_085549187.1 | -
NDPK6: Nucleoside-diphosphate kinase (ATP:dUDP) | ATP + DUDP ⇌ ADP + DUTP | cytosol | 2.7.4.6 | WP_085548355.1 | -
NTPP3: Nucleoside triphosphate pyrophosphorylase (dctp) | DCTP + H2O → DCMP + H+ + Diphosphate | cytosol | 3.6.1.65 | WP_085550322.1 | -
NTPP4: Nucleoside triphosphate pyrophosphorylase (ctp) | CTP + H2O → CMP + H+ + Diphosphate | cytosol | 3.6.1.8 | WP_085550322.1 | -
RNTR3: Ribonucleoside triphosphate reductase  CTP | CTP + Reduced thioredoxin → DCTP + H2O + Oxidized thioredoxin | cytosol | 1.17.4.2 | WP_085549403.1 or WP_085549899.1 | -
DCYTD: Deoxycytidine deaminase | Deoxycytidine + H+ + H2O → Deoxyuridine + Ammonium | cytosol | 3.5.4.5 | WP_085548634.1 | -
GTPH1: GTP diphosphohydrolase | GTP + 2 H2O → GMP + 2 H+ + 2 Phosphate | cytosol | 3.6.1.5 | WP_085550356.1 | -
GTPHs: GTP amine hydrolysis (spontaneous) | GTP + H+ + H2O → Ammonium + XTP | cytosol | - | none (spontaneous) | -
NTPP11: Nucleoside triphosphate pyrophosphorylase (xtp) | H2O + XTP → H+ + Diphosphate + Xanthosine 5'-phosphate | cytosol | 3.6.1.66 | WP_085548254.1 | -
NDPK1: Nucleoside-diphosphate kinase (ATP:GDP) | ATP + GDP ⇌ ADP + GTP | cytosol | 2.7.4.6 | WP_085548355.1 | -
NDPK2: Nucleoside-diphosphate kinase (ATP:UDP) | ATP + UDP ⇌ ADP + UTP | cytosol | 2.7.4.6 | WP_085548355.1 | -
NTPP8: Nucleoside triphosphate pyrophosphorylase (utp) | H2O + UTP → H+ + Diphosphate + UMP | cytosol | 3.6.1.8 | WP_085550322.1 | -
RNTR4: Ribonucleoside triphosphate reductase  UTP | Reduced thioredoxin + UTP → DUTP + H2O + Oxidized thioredoxin | cytosol | 1.17.4.2 | WP_085549403.1 or WP_085549899.1 | -
NNATr: Nicotinate-nucleotide adenylyltransferase | ATP + H+ + Nicotinate D-ribonucleotide ⇌ Deamino-NAD+ + Diphosphate | cytosol | 2.7.7.18 | WP_085548366.1 | -
NTP3: Nucleoside-triphosphatase (GTP) | GTP + H2O → GDP + H+ + Phosphate | cytosol | 3.6.5.6 | WP_085549592.1 | -
NTPP2: Nucleoside triphosphate pyrophosphorylase (gtp) | GTP + H2O → GMP + H+ + Diphosphate | cytosol | 3.6.1.8 | WP_085549719.1 or WP_085550322.1 | -
NTPP6: Nucleoside triphosphate pyrophosphorylase (atp) | ATP + H2O → AMP + H+ + Diphosphate | cytosol | 3.6.1.8 | WP_085550322.1 | -
NTPTP2: Nucleoside triphosphate tripolyhydrolase | GTP + H2O → Guanosine + Inorganic triphosphate | cytosol | - | WP_085548463.1 | -
RNDR1: Ribonucleoside-diphosphate reductase (ADP) | ADP + Reduced thioredoxin → DADP + H2O + Oxidized thioredoxin | cytosol | 1.17.4.1 | WP_085549067.1 | -
DADK: Deoxyadenylate kinase | ATP + DAMP ⇌ ADP + DADP | cytosol | 2.7.4.3 | WP_085549073.1 | -
NDPK8: Nucleoside-diphosphate kinase (ATP:dADP) | ATP + DADP ⇌ ADP + DATP | cytosol | 2.7.4.6 | WP_085548355.1 | -
NTPP5: Nucleoside triphosphate pyrophosphorylase (datp) | DATP + H2O → DAMP + H+ + Diphosphate | cytosol | 3.6.1.19 | WP_085550322.1 | -
RNDR2: Ribonucleoside-diphosphate reductase (GDP) | GDP + Reduced thioredoxin → DGDP + H2O + Oxidized thioredoxin | cytosol | 1.17.4.1 | WP_085549067.1 or (WP_085548240.1 and WP_085548473.1) | -
DGK1: Deoxyguanylate kinase (dGMP:ATP) | ATP + DGMP ⇌ ADP + DGDP | cytosol | 2.7.4.8 | WP_085550398.1 | -
NDPK5: Nucleoside-diphosphate kinase (ATP:dGDP) | ATP + DGDP ⇌ ADP + DGTP | cytosol | 2.7.4.6 | WP_085548355.1 | -
NTPP1: Nucleoside triphosphate pyrophosphorylase (dgtp) | DGTP + H2O → DGMP + H+ + Diphosphate | cytosol | 3.6.1.19 | WP_085549719.1 or WP_085550322.1 | -
NTPTP1: Nucleoside triphosphate tripolyhydrolase | DGTP + H2O → Deoxyguanosine + Inorganic triphosphate | cytosol | 3.1.5.1 | WP_085548463.1 | -
RNDR4: Ribonucleoside-diphosphate reductase (UDP) | Reduced thioredoxin + UDP → DUDP + H2O + Oxidized thioredoxin | cytosol | 1.17.4.1 | WP_085549067.1 | -
RNTR1: Ribonucleoside triphosphate reductase  ATP | ATP + Reduced thioredoxin → DATP + H2O + Oxidized thioredoxin | cytosol | 1.17.4.2 | WP_085549403.1 or WP_085549899.1 | -
RNTR2: Ribonucleoside triphosphate reductase  GTP | GTP + Reduced thioredoxin → DGTP + H2O + Oxidized thioredoxin | cytosol | 1.17.4.2 | WP_085549403.1 or WP_085549899.1 | -

Genes: WP_085549524.1, WP_085549440.1, WP_085548871.1, WP_085550409.1, WP_085549011.1, WP_085550406.1, WP_085549361.1, WP_085548933.1, WP_085548634.1, WP_085548991.1, WP_085549885.1, WP_085549073.1, WP_085549388.1, WP_085550398.1, WP_085549578.1, WP_085548639.1, WP_085548780.1, WP_085550322.1, WP_085550356.1, WP_085549397.1, WP_085550568.1, WP_085548355.1, WP_085548366.1, WP_085549187.1, WP_085549592.1, WP_085549719.1, WP_085548254.1, WP_085548463.1, WP_085549067.1, WP_085548240.1, WP_085548473.1, WP_085549403.1, WP_085549899.1, WP_085548635.1, WP_085548716.1, WP_085550141.1, WP_085548668.1, WP_085549528.1, WP_085550392.1